Organism: Methanocaldococcus jannaschii DSM 2661, genome GCF_000091665.1 (Euryarchaeota); 7 of 12 orthologous groups of one pathway present.

- MetL1, Aspartate kinase (COG0527; EC 2.7.2.4): MJ_RS03010 (WP_010870075.1, 473 aa)
  L-aspartate + ATP = 4-phospho-L-aspartate + ADP
- Asd, Aspartate-semialdehyde dehydrogenase (COG0136; EC 1.2.1.11): MJ_RS01070 (WP_064496420.1, 348 aa)
  L-aspartate 4-semialdehyde + phosphate + NADP(+) = 4-phospho-L-aspartate + NADPH + H(+)
- DapA, 4-hydroxy-tetrahydrodipicolinate synthase (COG0329; EC 4.3.3.7): MJ_RS01285 (WP_010869742.1, 289 aa)
  L-aspartate 4-semialdehyde + pyruvate = (2S,4S)-4-hydroxy-2,3,4,5-tetrahydrodipicolinate + H2O + H(+)
- DapB, 4-hydroxy-tetrahydrodipicolinate reductase (COG0289; EC 1.17.1.8): MJ_RS02230 (WP_064496490.1, 274 aa)
  (1) (S)-2,3,4,5-tetrahydrodipicolinate + NAD(+) + H2O = (2S,4S)-4-hydroxy-2,3,4,5-tetrahydrodipicolinate + NADH + H(+). (2) (S)-2,3,4,5-tetrahydrodipicolinate + NADP(+) + H2O = (2S,4S)-4-hydroxy-2,3,4,5-tetrahydrodipicolinate + NADPH + H(+)
- DapF, Diaminopimelate epimerase (COG0253; EC 5.1.1.7): MJ_RS05985 (WP_010870630.1, 295 aa)
  (2S,6S)-2,6-diaminopimelate = meso-2,6-diaminopimelate
- LysA, Diaminopimelate decarboxylase (COG0019; EC 4.1.1.20): MJ_RS05870 (WP_064496723.1, 435 aa)
  meso-2,6-diaminopimelate + H(+) = L-lysine + CO2
- LysX, LysW-2-aminoadipate ligase (COG0189; EC 6.3.2.43): MJ_RS03280 (WP_010870125.1, 291 aa), MJ_RS05380 (WP_064496695.1, 288 aa)
  [amino-group carrier protein]-C-terminal-L-glutamate + L-2-aminoadipate + ATP = [amino-group carrier protein]-C-terminal-N-(1,4-dicarboxybutan-1-yl)-L-glutamine + ADP + phosphate + H(+)
Not found in this genome: DapD (COG2171), AbgB (COG1473), ARO8 (COG1167), Lys2b (COG3320), Saccharopine reductase (COG1748)

Pathway or system: Lysine biosynthesis.
